Transport, periplasmatic in Klebsiella oxytoca ERR2221335 (part 1 of 2)
Subsystem of AGORA2 Klebsiella oxytoca ERR2221335, a genome-scale metabolic model of Klebsiella oxytoca ERR2221335, version 2.01. It holds 410 reactions.
Reactions are grouped by the subsystem they have in other AGORA2 strains.

reaction | equation | compartment | EC | gene rule | PMID
(S)-propane-1,2-diol diffusion extracellular to periplasm | (S)-propane-1,2-diol [extracellular] <-> (S)-propane-1,2-diol [periplasm] | several | - | - | -
S-Propane-1,2-diol facilitated transport, periplasmatic | (S)-propane-1,2-diol [periplasm] <-> (S)-propane-1,2-diol [cytoplasm] | several | - | - | -
1,5-Diaminopentane diffusion extracellular to periplasm | 1,5-Diaminopentane [extracellular] <-> 1,5-Diaminopentane [periplasm] | several | - | - | -
Lysine/Cadaverine antiporter, periplasmatic | 1,5-Diaminopentane [cytoplasm] + H+ [periplasm] + L-lysine [periplasm] <-> 1,5-Diaminopentane [periplasm] + H+ [cytoplasm] + L-lysine [cytoplasm] | several | - | - | -
L-lysine reversible transport via proton symport, periplasmatic | H+ [periplasm] + L-lysine [periplasm] <-> H+ [cytoplasm] + L-lysine [cytoplasm] | several | - | - | -
meso-2,6-Diaminoheptanedioate diffusion extracellular to periplasm | meso-2,6-Diaminoheptanedioate [extracellular] <-> meso-2,6-Diaminoheptanedioate [periplasm] | several | - | - | -
meso-2,6-Diaminoheptanedioate transport via proton symport, reversible, periplasmatic | meso-2,6-Diaminoheptanedioate [periplasm] + H+ [periplasm] <-> meso-2,6-Diaminoheptanedioate [cytoplasm] + H+ [cytoplasm] | several | - | - | -
2-Dehydro-3-deoxy-D-gluconate diffusion extracellular to periplasm | 2-Dehydro-3-deoxy-D-gluconate [extracellular] <-> 2-Dehydro-3-deoxy-D-gluconate [periplasm] | several | - | - | -
2-dehydro-3-deoxy-D-gluconate transport via proton symport, reversible, periplasmatic | 2-Dehydro-3-deoxy-D-gluconate [periplasm] + H+ [periplasm] <-> 2-Dehydro-3-deoxy-D-gluconate [cytoplasm] + H+ [cytoplasm] | several | - | - | -
2-Hydroxyphenylacetate diffusion extracellular to periplasm | 2-Hydroxyphenylacetate [extracellular] <-> 2-Hydroxyphenylacetate [periplasm] | several | - | - | -
2-Hydroxyphenylacetate transport in via proton symport reversible, periplasmatic | 2-Hydroxyphenylacetate [periplasm] + H+ [periplasm] <-> 2-Hydroxyphenylacetate [cytoplasm] + H+ [cytoplasm] | several | - | - | -
(3,4-dihydroxyphenyl)acetate diffusion extracellular to periplasm | (3,4-dihydroxyphenyl)acetate [extracellular] <-> (3,4-dihydroxyphenyl)acetate [periplasm] | several | - | - | -
(3,4-dihydroxyphenyl)acetate transport in via proton symport reversible, periplasmatic | (3,4-dihydroxyphenyl)acetate [periplasm] + H+ [periplasm] <-> (3,4-dihydroxyphenyl)acetate [cytoplasm] + H+ [cytoplasm] | several | - | - | -
3-Hydroxyphenylacetate diffusion extracellular to periplasm | 3-Hydroxyphenylacetate [extracellular] <-> 3-Hydroxyphenylacetate [periplasm] | several | - | - | -
3-Hydroxyphenylacetate transport in via proton symport reversible, periplasmatic | 3-Hydroxyphenylacetate [periplasm] + H+ [periplasm] <-> 3-Hydroxyphenylacetate [cytoplasm] + H+ [cytoplasm] | several | - | - | -
acetaldehyde diffusion extracellular to periplasm | Acetaldehyde [extracellular] <-> Acetaldehyde [periplasm] | several | - | - | -
Acetaldehyde Reversible Transport, periplasmatic | Acetaldehyde [periplasm] <-> Acetaldehyde [cytoplasm] | several | - | - | -
N-acetyl-D-glucosamine diffusion extracellular to periplasm | N-acetyl-D-glucosamine [extracellular] <-> N-acetyl-D-glucosamine [periplasm] | several | - | - | -
N-acetylglucosamine transport via proton symport irreversible, periplasmatic | N-acetyl-D-glucosamine [periplasm] + H+ [periplasm] -> N-acetyl-D-glucosamine [cytoplasm] + H+ [cytoplasm] | several | - | - | -
N-Acetyl-D-glucosamine transport via PEP:Pyr PTS, periplasmatic | N-acetyl-D-glucosamine [periplasm] + Phosphoenolpyruvate [cytoplasm] -> N-acetyl-D-glucosamine 6-phosphate(2-) [cytoplasm] + Pyruvate [cytoplasm] | several | - | - | -
(R)-Acetoin diffusion extracellular to periplasm | (R)-Acetoin [extracellular] <-> (R)-Acetoin [periplasm] | several | - | - | -
R acetoin diffusion, periplasmatic | (R)-Acetoin [periplasm] <-> (R)-Acetoin [cytoplasm] | several | - | - | -
acetate diffusion extracellular to periplasm | Acetate [extracellular] <-> Acetate [periplasm] | several | - | - | -
acetate transporter, periplasmatic | Acetate [periplasm] <-> Acetate [cytoplasm] | several | - | - | -
Adenosine diffusion extracellular to periplasm | Adenosine [extracellular] <-> Adenosine [periplasm] | several | - | - | -
Adenosine Transport Cnt3, periplasmatic | Adenosine [periplasm] + H+ [periplasm] <-> Adenosine [cytoplasm] + H+ [cytoplasm] | several | - | - | -
Adenosylcobalamin diffusion extracellular to periplasm | Adenosylcobalamin [extracellular] <-> Adenosylcobalamin [periplasm] | several | - | - | -
Adenosylcobalamin transport via ABC system, periplasmatic | Adenosylcobalamin [periplasm] + ATP [cytoplasm] + H2O [cytoplasm] -> Adenosylcobalamin [cytoplasm] + ADP [cytoplasm] + H+ [cytoplasm] + phosphate [cytoplasm] | several | - | - | -
2-Oxoglutarate diffusion extracellular to periplasm | 2-Oxoglutarate [extracellular] <-> 2-Oxoglutarate [periplasm] | several | - | - | -
2-oxoglutarate reversible transport via symport, periplasmatic | 2-Oxoglutarate [periplasm] + H+ [periplasm] <-> 2-Oxoglutarate [cytoplasm] + H+ [cytoplasm] | several | - | - | -
L-alanyl-L-aspartate diffusion extracellular to periplasm | L-alanyl-L-aspartate [extracellular] <-> L-alanyl-L-aspartate [periplasm] | several | - | - | -
L-alanyl-L-aspartate transport via ABC system, periplasmatic | L-alanyl-L-aspartate [periplasm] + ATP [cytoplasm] + H2O [cytoplasm] -> ADP [cytoplasm] + L-alanyl-L-aspartate [cytoplasm] + H+ [cytoplasm] + phosphate [cytoplasm] | several | - | - | -
L-alanyl-L-glutamine diffusion extracellular to periplasm | L-alanyl-L-glutamine [extracellular] <-> L-alanyl-L-glutamine [periplasm] | several | - | - | -
L-alanyl-L-glutamine transport via ABC system, periplasmatic | L-alanyl-L-glutamine [periplasm] + ATP [cytoplasm] + H2O [cytoplasm] -> ADP [cytoplasm] + L-alanyl-L-glutamine [cytoplasm] + H+ [cytoplasm] + phosphate [cytoplasm] | several | - | - | -
L-alanyl-L-glutamate diffusion extracellular to periplasm | L-alanyl-L-glutamate [extracellular] <-> L-alanyl-L-glutamate [periplasm] | several | - | - | -
L-alanyl-L-glutamate transport via ABC system, periplasmatic | L-alanyl-L-glutamate [periplasm] + ATP [cytoplasm] + H2O [cytoplasm] -> ADP [cytoplasm] + L-alanyl-L-glutamate [cytoplasm] + H+ [cytoplasm] + phosphate [cytoplasm] | several | - | - | -
L-alanylglycine diffusion extracellular to periplasm | L-alanylglycine [extracellular] <-> L-alanylglycine [periplasm] | several | - | - | -
L-alanylglycine transport via ABC system, periplasmatic | L-alanylglycine [periplasm] + ATP [cytoplasm] + H2O [cytoplasm] -> ADP [cytoplasm] + L-alanylglycine [cytoplasm] + H+ [cytoplasm] + phosphate [cytoplasm] | several | - | - | -
L-alanyl-L-histidine diffusion extracellular to periplasm | L-alanyl-L-histidine [extracellular] <-> L-alanyl-L-histidine [periplasm] | several | - | - | -
L-alanyl-L-histidine transport via ABC system, periplasmatic | L-alanyl-L-histidine [periplasm] + ATP [cytoplasm] + H2O [cytoplasm] -> ADP [cytoplasm] + L-alanyl-L-histidine [cytoplasm] + H+ [cytoplasm] + phosphate [cytoplasm] | several | - | - | -
L-alanyl-L-leucine diffusion extracellular to periplasm | L-alanyl-L-leucine [extracellular] <-> L-alanyl-L-leucine [periplasm] | several | - | - | -
L-alanyl-L-leucine transport via ABC system, periplasmatic | L-alanyl-L-leucine [periplasm] + ATP [cytoplasm] + H2O [cytoplasm] -> ADP [cytoplasm] + L-alanyl-L-leucine [cytoplasm] + H+ [cytoplasm] + phosphate [cytoplasm] | several | - | - | -
L-alanyl-L-threonine diffusion extracellular to periplasm | L-alanyl-L-threonine [extracellular] <-> L-alanyl-L-threonine [periplasm] | several | - | - | -
L-alanyl-L-threonine transport via ABC system, periplasmatic | L-alanyl-L-threonine [periplasm] + ATP [cytoplasm] + H2O [cytoplasm] -> ADP [cytoplasm] + L-alanyl-L-threonine [cytoplasm] + H+ [cytoplasm] + phosphate [cytoplasm] | several | - | - | -
D-alanine diffusion extracellular to periplasm | D-alanine [extracellular] <-> D-alanine [periplasm] | several | - | - | -
D-Alanine Transport via Proton Symport, periplasmatic | D-alanine [periplasm] + H+ [periplasm] <-> D-alanine [cytoplasm] + H+ [cytoplasm] | several | - | - | -
L-alanine diffusion extracellular to periplasm | L-alanine [extracellular] <-> L-alanine [periplasm] | several | - | - | -
L-Alanine Reversible Transport via Proton Symport, periplasmatic | L-alanine [periplasm] + H+ [periplasm] <-> L-alanine [cytoplasm] + H+ [cytoplasm] | several | - | - | -
Allantoin diffusion extracellular to periplasm | Allantoin [extracellular] <-> Allantoin [periplasm] | several | - | - | -
Allatoin transport in via proton symport, periplasmatic | Allantoin [periplasm] + H+ [periplasm] <-> Allantoin [cytoplasm] + H+ [cytoplasm] | several | - | - | -
L-arabinose diffusion extracellular to periplasm | L-arabinose [extracellular] <-> L-arabinose [periplasm] | several | - | - | -
L-arabinose transport via ABC system, periplasmatic | L-arabinose [periplasm] + ATP [cytoplasm] + H2O [cytoplasm] -> ADP [cytoplasm] + L-arabinose [cytoplasm] + H+ [cytoplasm] + phosphate [cytoplasm] | several | 3.6.3.17 | - | -
L-arabinose transport via proton symport, periplasmatic | L-arabinose [periplasm] + H+ [periplasm] <-> L-arabinose [cytoplasm] + H+ [cytoplasm] | several | - | - | -
Arbutin diffusion extracellular to periplasm | Arbutin [extracellular] <-> Arbutin [periplasm] | several | - | - | -
arbutin transport via PEP:Pyr PTS, periplasmatic | Arbutin [periplasm] + Phosphoenolpyruvate [cytoplasm] -> Arbutin 6-phosphate [cytoplasm] + Pyruvate [cytoplasm] | several | - | - | -
L-arginine diffusion extracellular to periplasm | L-arginine [extracellular] <-> L-arginine [periplasm] | several | - | - | -
L-arginine transport via ABC system, periplasmatic | L-arginine [periplasm] + ATP [cytoplasm] + H2O [cytoplasm] -> ADP [cytoplasm] + L-arginine [cytoplasm] + H+ [cytoplasm] + phosphate [cytoplasm] | several | 3.6.3.21 | - | -
Y+Lat2 Utilized Transport, periplasmatic | L-arginine [periplasm] + Ornithine [cytoplasm] <-> L-arginine [cytoplasm] + Ornithine [periplasm] | several | - | - | -
ornithine transport via ABC system, periplasmatic | ATP [cytoplasm] + H2O [cytoplasm] + Ornithine [periplasm] -> ADP [cytoplasm] + H+ [cytoplasm] + Ornithine [cytoplasm] + phosphate [cytoplasm] | several | 3.6.3.21 | - | -
Ornithine diffusion extracellular to periplasm | Ornithine [extracellular] <-> Ornithine [periplasm] | several | - | - | -
arsenite diffusion extracellular to periplasm | arsenite [extracellular] <-> arsenite [periplasm] | several | - | - | -
arsenite transport via diffusion, periplasmatic | arsenite [periplasm] <-> arsenite [cytoplasm] | several | - | - | -
arsenate diffusion extracellular to periplasm | arsenate [extracellular] <-> arsenate [periplasm] | several | - | - | -
Arsenate transport via permease, periplasmatic | arsenate [periplasm] <-> arsenate [cytoplasm] | several | - | - | -
L-aspartate diffusion extracellular to periplasm | L-aspartate [extracellular] <-> L-aspartate [periplasm] | several | - | - | -
L-aspartate transport via ABC system, periplasmatic | L-aspartate [periplasm] + ATP [cytoplasm] + H2O [cytoplasm] -> ADP [cytoplasm] + L-aspartate [cytoplasm] + H+ [cytoplasm] + phosphate [cytoplasm] | several | 3.6.3.21 | - | -
Aspartate transport via proton symport (2 H) irreversible, periplasmatic | L-aspartate [periplasm] + 2 H+ [periplasm] -> L-aspartate [cytoplasm] + 2 H+ [cytoplasm] | several | - | - | -
L-asparate transport via proton symport (3 H), periplasmatic | L-aspartate [periplasm] + 3 H+ [periplasm] -> L-aspartate [cytoplasm] + 3 H+ [cytoplasm] | several | - | - | -
L-aspartate transport in via proton symport, periplasmatic | L-aspartate [periplasm] + H+ [periplasm] -> L-aspartate [cytoplasm] + H+ [cytoplasm] | several | - | - | -
R 2 3 Butanediol diffusion extracellular to periplasm | R R 2 3 Butanediol [extracellular] <-> R R 2 3 Butanediol [periplasm] | several | - | - | -
R R butanediol transport inout via diffusion reversible, periplasmatic | R R 2 3 Butanediol [cytoplasm] <-> R R 2 3 Butanediol [periplasm] | several | - | - | -
butanesulfonate diffusion extracellular to periplasm | butanesulfonate [extracellular] <-> butanesulfonate [periplasm] | several | - | - | -
butanesulfonate transport via ABC system, periplasmatic | ATP [cytoplasm] + butanesulfonate [periplasm] + H2O [cytoplasm] -> ADP [cytoplasm] + butanesulfonate [cytoplasm] + H+ [cytoplasm] + phosphate [cytoplasm] | several | - | - | -
calcium(2+) diffusion extracellular to periplasm | calcium(2+) [extracellular] <-> calcium(2+) [periplasm] | several | 3.6.3.8 | - | -
Calcium transport via proton antiport, irreversible, periplasmatic | calcium(2+) [periplasm] + H+ [cytoplasm] -> calcium(2+) [cytoplasm] + H+ [periplasm] | several | - | - | -
Cob(I)alamin diffusion extracellular to periplasm | Cob(I)alamin [extracellular] <-> Cob(I)alamin [periplasm] | several | - | - | -
Cob(1)alamin transport via ABC system, periplasmatic | ATP [cytoplasm] + Cob(I)alamin [periplasm] + H2O [cytoplasm] -> ADP [cytoplasm] + Cob(I)alamin [cytoplasm] + H+ [cytoplasm] + phosphate [cytoplasm] | several | 3.6.3.33 | - | -
Cob(II)alamin diffusion extracellular to periplasm | Cob(II)alamin [extracellular] <-> Cob(II)alamin [periplasm] | several | - | - | -
Cob(II)alamin transport via ABC system, periplasmatic | ATP [cytoplasm] + Cob(II)alamin [periplasm] + H2O [cytoplasm] -> ADP [cytoplasm] + Cob(II)alamin [cytoplasm] + H+ [cytoplasm] + phosphate [cytoplasm] | several | - | - | -
cadmium transport out via ABC system, periplasmatic | ATP [cytoplasm] + Cadmium [cytoplasm] + H2O [cytoplasm] -> ADP [cytoplasm] + Cadmium [periplasm] + H+ [cytoplasm] + phosphate [cytoplasm] | several | - | - | -
Cadmium diffusion extracellular to periplasm | Cadmium [extracellular] <-> Cadmium [periplasm] | several | - | - | -
cellobiose diffusion extracellular to periplasm | cellobiose [extracellular] <-> cellobiose [periplasm] | several | - | - | -
cellobiose transport via PEPPyr PTS, periplasmatic | cellobiose [periplasm] + Phosphoenolpyruvate [cytoplasm] -> 6-Phospho-beta-D-glucosyl-(1,4)-D-glucose [cytoplasm] + Pyruvate [cytoplasm] | several | - | - | -
L-cysteinylglycine diffusion extracellular to periplasm | L-cysteinylglycine [extracellular] <-> L-cysteinylglycine [periplasm] | several | - | - | -
L-cysteinylglycine transport via ABC system, periplasmatic | ATP [cytoplasm] + L-cysteinylglycine [periplasm] + H2O [cytoplasm] -> ADP [cytoplasm] + L-cysteinylglycine [cytoplasm] + H+ [cytoplasm] + phosphate [cytoplasm] | several | - | - | -
Choline diffusion extracellular to periplasm | Choline [extracellular] <-> Choline [periplasm] | several | - | - | -
choline transport via proton symport, reversible, periplasmatic | Choline [periplasm] + H+ [periplasm] <-> Choline [cytoplasm] + H+ [cytoplasm] | several | - | - | -
Citrate diffusion extracellular to periplasm | Citrate [extracellular] <-> Citrate [periplasm] | several | - | - | -
citrate transport in via proton symport, periplasmatic | Citrate [periplasm] + H+ [periplasm] -> Citrate [cytoplasm] + H+ [cytoplasm] | several | - | - | -
iron (III) dicitrate transport via ABC system, periplasmatic | ATP [cytoplasm] + 2 Citrate [periplasm] + Fe3+ [periplasm] + H2O [cytoplasm] -> ADP [cytoplasm] + 2 Citrate [cytoplasm] + Fe3+ [cytoplasm] + H+ [cytoplasm] + phosphate [cytoplasm] | several | - | - | -
Chloride diffusion extracellular to periplasm | Chloride [extracellular] <-> Chloride [periplasm] | several | - | - | -
Major Facilitator(MFS) TCDB:2.A.1.14.6, periplasmatic | Chloride [periplasm] <-> Chloride [cytoplasm] | several | - | - | -
carbon dioxide diffusion extracellular to periplasm | CO2 [extracellular] <-> CO2 [periplasm] | several | - | - | -
CO2 Transporter via Diffusion, periplasmatic | CO2 [periplasm] <-> CO2 [cytoplasm] | several | - | - | -
Co2+ diffusion extracellular to periplasm | Co2+ [extracellular] <-> Co2+ [periplasm] | several | - | - | -
cobalt transport in/out via permease (no H+), periplasmatic | Co2+ [cytoplasm] <-> Co2+ [periplasm] | several | - | - | -
cytosine diffusion extracellular to periplasm | cytosine [extracellular] <-> cytosine [periplasm] | several | - | - | -
cytosine transport in via proton symport, periplasmatic | cytosine [periplasm] + H+ [periplasm] -> cytosine [cytoplasm] + H+ [cytoplasm] | several | - | - | -
Cu2+ diffusion extracellular to periplasm | Cu2+ [extracellular] <-> Cu2+ [periplasm] | several | - | - | -
Copper transport via ABC system, periplasmatic | ATP [cytoplasm] + Cu2+ [periplasm] + H2O [cytoplasm] -> ADP [cytoplasm] + Cu2+ [cytoplasm] + H+ [cytoplasm] + phosphate [cytoplasm] | several | - | - | -
Copper export via ATPase, periplasmatic | ATP [cytoplasm] + Cu2+ [cytoplasm] + H2O [cytoplasm] -> ADP [cytoplasm] + Cu2+ [periplasm] + H+ [cytoplasm] + phosphate [cytoplasm] | several | - | - | -
Cyanate diffusion extracellular to periplasm | Cyanate [extracellular] <-> Cyanate [periplasm] | several | - | - | -
Cyanate transport via proton symport, periplasmatic | Cyanate [periplasm] + H+ [periplasm] -> Cyanate [cytoplasm] + H+ [cytoplasm] | several | - | - | -
Cytidine diffusion extracellular to periplasm | Cytidine [extracellular] <-> Cytidine [periplasm] | several | - | - | -
Cytidine Transport in via Proton Symport, Reversible, periplasmatic | Cytidine [periplasm] + H+ [periplasm] <-> Cytidine [cytoplasm] + H+ [cytoplasm] | several | - | - | -
diacetyl transport out via proton antiport, periplasmatic | Diacetyl [cytoplasm] + H+ [periplasm] -> Diacetyl [periplasm] + H+ [cytoplasm] | several | - | - | -
Diacetyl diffusion extracellular to periplasm | Diacetyl [extracellular] <-> Diacetyl [periplasm] | several | - | - | -
2-deoxyadenosine diffusion extracellular to periplasm | 2-deoxyadenosine [extracellular] <-> 2-deoxyadenosine [periplasm] | several | - | - | -
deoxyadenosine transport in via proton symport reversible, periplasmatic | 2-deoxyadenosine [periplasm] + H+ [periplasm] <-> 2-deoxyadenosine [cytoplasm] + H+ [cytoplasm] | several | - | - | -
Deoxycytidine diffusion extracellular to periplasm | Deoxycytidine [extracellular] <-> Deoxycytidine [periplasm] | several | - | - | -
deoxycytidine transport in via proton symport reversible, periplasmatic | Deoxycytidine [periplasm] + H+ [periplasm] <-> Deoxycytidine [cytoplasm] + H+ [cytoplasm] | several | - | - | -
Deoxyguanosine diffusion extracellular to periplasm | Deoxyguanosine [extracellular] <-> Deoxyguanosine [periplasm] | several | - | - | -
deoxyguanosine transport in via proton symport, periplasmatic | Deoxyguanosine [periplasm] + H+ [periplasm] -> Deoxyguanosine [cytoplasm] + H+ [cytoplasm] | several | - | - | -
2,3-dihydroxicinnamic acid diffusion extracellular to periplasm | 2,3-dihydroxicinnamic acid [extracellular] <-> 2,3-dihydroxicinnamic acid [periplasm] | several | - | - | -
2,3-dihydroxicinnamic acid transport in via proton symport reversible, periplasmatic | 2,3-dihydroxicinnamic acid [periplasm] + H+ [periplasm] <-> 2,3-dihydroxicinnamic acid [cytoplasm] + H+ [cytoplasm] | several | - | - | -
3-(2,3-Dihydroxyphenyl)propanoate diffusion extracellular to periplasm | 3-(2,3-Dihydroxyphenyl)propanoate [extracellular] <-> 3-(2,3-Dihydroxyphenyl)propanoate [periplasm] | several | - | - | -
3-(2,3-Dihydroxyphenyl)propanoate transport in via proton symport reversible, periplasmatic | 3-(2,3-Dihydroxyphenyl)propanoate [periplasm] + H+ [periplasm] <-> 3-(2,3-Dihydroxyphenyl)propanoate [cytoplasm] + H+ [cytoplasm] | several | - | - | -
Deoxyinosine diffusion extracellular to periplasm | Deoxyinosine [extracellular] <-> Deoxyinosine [periplasm] | several | - | - | -
deoxyinosine transport in via proton symport, periplasmatic | Deoxyinosine [periplasm] + H+ [periplasm] -> Deoxyinosine [cytoplasm] + H+ [cytoplasm] | several | - | - | -
2-deoxy-D-ribose diffusion extracellular to periplasm | 2-deoxy-D-ribose [extracellular] <-> 2-deoxy-D-ribose [periplasm] | several | - | - | -
Deoxyribose transport via ABC system, periplasmatic | ATP [cytoplasm] + 2-deoxy-D-ribose [periplasm] + H2O [cytoplasm] -> ADP [cytoplasm] + 2-deoxy-D-ribose [cytoplasm] + H+ [cytoplasm] + phosphate [cytoplasm] | several | - | - | -
Deoxyuridine diffusion extracellular to periplasm | Deoxyuridine [extracellular] <-> Deoxyuridine [periplasm] | several | - | - | -
deoxyuridine transport in via proton symport, periplasmatic | Deoxyuridine [periplasm] + H+ [periplasm] -> Deoxyuridine [cytoplasm] + H+ [cytoplasm] | several | - | - | -
etha[c] diffusion extracellular to periplasm | Ethanolamine [extracellular] <-> Ethanolamine [periplasm] | several | - | - | -
Ethanolamine transport in via proton symport, periplasmatic | Ethanolamine [periplasm] + H+ [periplasm] -> Ethanolamine [cytoplasm] + H+ [cytoplasm] | several | - | - | -
ethanesulfonate diffusion extracellular to periplasm | ethanesulfonate [extracellular] <-> ethanesulfonate [periplasm] | several | - | - | -
ethanesulfonate transport via ABC system, periplasmatic | ATP [cytoplasm] + ethanesulfonate [periplasm] + H2O [cytoplasm] -> ADP [cytoplasm] + ethanesulfonate [cytoplasm] + H+ [cytoplasm] + phosphate [cytoplasm] | several | - | - | -
ethanol diffusion extracellular to periplasm | Ethanol [extracellular] <-> Ethanol [periplasm] | several | - | - | -
ethanol reversible transport via proton symport, periplasmatic | Ethanol [periplasm] + H+ [periplasm] <-> Ethanol [cytoplasm] + H+ [cytoplasm] | several | - | - | -
Fe2+ diffusion extracellular to periplasm | Fe2+ [extracellular] <-> Fe2+ [periplasm] | several | - | - | -
iron (II) transport via ABC system, periplasmatic | ATP [cytoplasm] + Fe2+ [periplasm] + H2O [cytoplasm] -> ADP [cytoplasm] + Fe2+ [cytoplasm] + H+ [cytoplasm] + phosphate [cytoplasm] | several | - | - | -
Fe3+ diffusion extracellular to periplasm | Fe3+ [extracellular] <-> Fe3+ [periplasm] | several | - | - | -
iron (III) transport via ABC system, periplasmatic | ATP [cytoplasm] + Fe3+ [periplasm] + H2O [cytoplasm] -> ADP [cytoplasm] + Fe3+ [cytoplasm] + H+ [cytoplasm] + phosphate [cytoplasm] | several | 3.6.3.30 | - | -
iron III transport, periplasmatic | Fe3+ [periplasm] -> Fe3+ [cytoplasm] | several | - | - | -
Ferrichrome diffusion extracellular to periplasm | Ferrichrome [extracellular] <-> Ferrichrome [periplasm] | several | - | - | -
Ferrichrome transport via ABC module, periplasmatic | ATP [cytoplasm] + Ferrichrome [periplasm] + H2O [cytoplasm] -> ADP [cytoplasm] + Ferrichrome [cytoplasm] + H+ [cytoplasm] + phosphate [cytoplasm] | several | 3.6.3.34 | - | -
Formate diffusion extracellular to periplasm | Formate [extracellular] <-> Formate [periplasm] | several | - | - | -
formate transport in via proton symport, periplasmatic | Formate [periplasm] + H+ [periplasm] <-> Formate [cytoplasm] + H+ [cytoplasm] | several | - | - | -
D-Fructose diffusion extracellular to periplasm | D-Fructose [extracellular] <-> D-Fructose [periplasm] | several | - | - | -
D-fructose transport via PEP:Pyr PTS, periplasmatic | D-Fructose [periplasm] + Phosphoenolpyruvate [cytoplasm] -> D-Fructose 1-phosphate [cytoplasm] + Pyruvate [cytoplasm] | several | - | - | -
L-Fucose 1-phosphate diffusion extracellular to periplasm | L-Fucose 1-phosphate [extracellular] <-> L-Fucose 1-phosphate [periplasm] | several | - | - | -
Fucose 1-phosphate transport via phosphate antiport, periplasmatic | L-Fucose 1-phosphate [periplasm] + 2 phosphate [cytoplasm] <-> L-Fucose 1-phosphate [cytoplasm] + 2 phosphate [periplasm] | several | - | - | -
L-fucose diffusion extracellular to periplasm | L-fucose [extracellular] <-> L-fucose [periplasm] | several | - | - | -
L-fucose transport via proton symport (2 per proton), periplasmatic | 2 L-fucose [periplasm] + H+ [periplasm] <-> 2 L-fucose [cytoplasm] + H+ [cytoplasm] | several | - | - | -
Fumarate diffusion extracellular to periplasm | Fumarate [extracellular] <-> Fumarate [periplasm] | several | - | - | -
Fumarate transport via proton symport (2 H), periplasmatic | Fumarate [periplasm] + 2 H+ [periplasm] -> Fumarate [cytoplasm] + 2 H+ [cytoplasm] | several | - | - | -
fumarate reversible transport via symport, periplasmatic | Fumarate [periplasm] + H+ [periplasm] <-> Fumarate [cytoplasm] + H+ [cytoplasm] | several | - | - | -
D-Glucose 6-phosphate diffusion extracellular to periplasm | D-Glucose 6-phosphate [extracellular] <-> D-Glucose 6-phosphate [periplasm] | several | - | - | -
Glucose-6-phosphate transport via phosphate antiport, periplasmatic | D-Glucose 6-phosphate [periplasm] + 2 phosphate [cytoplasm] -> D-Glucose 6-phosphate [cytoplasm] + 2 phosphate [periplasm] | several | - | - | -
D-Galactonate diffusion extracellular to periplasm | D-Galactonate [extracellular] <-> D-Galactonate [periplasm] | several | - | - | -
D-galactonate transport via proton symport, reversible, periplasmatic | D-Galactonate [periplasm] + H+ [periplasm] <-> D-Galactonate [cytoplasm] + H+ [cytoplasm] | several | - | - | -
D-Galactarate diffusion extracellular to periplasm | D-Galactarate [extracellular] <-> D-Galactarate [periplasm] | several | - | - | -
galactarate transport in via proton symport, periplasmatic | D-Galactarate [periplasm] + H+ [periplasm] <-> D-Galactarate [cytoplasm] + H+ [cytoplasm] | several | - | - | -
galactitol diffusion extracellular to periplasm | galactitol [extracellular] <-> galactitol [periplasm] | several | - | - | -
Galactitol transport via PEP:Pyr PTS, periplasmatic | galactitol [periplasm] + Phosphoenolpyruvate [cytoplasm] -> Galactitol 1-phosphate [cytoplasm] + Pyruvate [cytoplasm] | several | - | - | -
galacturonate transport in via proton symport, periplasmatic | D-Galacturonate [cytoplasm] + H+ [cytoplasm] <-> D-Galacturonate [periplasm] + H+ [periplasm] | several | - | - | -
D-Galacturonate diffusion extracellular to periplasm | D-Galacturonate [extracellular] <-> D-Galacturonate [periplasm] | several | - | - | -
D-Galactose diffusion extracellular to periplasm | D-Galactose [extracellular] <-> D-Galactose [periplasm] | several | - | - | -
D-galactose transport via ABC system, periplasmatic | ATP [cytoplasm] + D-Galactose [periplasm] + H2O [cytoplasm] -> ADP [cytoplasm] + D-Galactose [cytoplasm] + H+ [cytoplasm] + phosphate [cytoplasm] | several | 3.6.3.17 | - | -
D-Galactose Transport via Proton Symport, periplasmatic | D-Galactose [periplasm] + 2 H+ [periplasm] <-> D-Galactose [cytoplasm] + 2 H+ [cytoplasm] | several | - | - | -
D-Glucosamine diffusion extracellular to periplasm | D-Glucosamine [extracellular] <-> D-Glucosamine [periplasm] | several | - | - | -
D-glucosamine transport via PEP:Pyr PTS, periplasmatic | D-Glucosamine [periplasm] + Phosphoenolpyruvate [cytoplasm] -> D-Glucosamine 6-phosphate [cytoplasm] + Pyruvate [cytoplasm] | several | - | - | -
glucosamine transport (proton symport), periplasmatic | D-Glucosamine [periplasm] + H+ [periplasm] <-> D-Glucosamine [cytoplasm] + H+ [cytoplasm] | several | - | - | -
glycolaldehyde diffusion extracellular to periplasm | glycolaldehyde [extracellular] <-> glycolaldehyde [periplasm] | several | - | - | -
Glycoaldehydye reversible transport, periplasmatic | glycolaldehyde [periplasm] <-> glycolaldehyde [cytoplasm] | several | - | - | -
D-gluconate diffusion extracellular to periplasm | D-gluconate [extracellular] <-> D-gluconate [periplasm] | several | - | - | -
D-gluconate transport via proton symport, reversible, periplasmatic | D-gluconate [periplasm] + H+ [periplasm] <-> D-gluconate [cytoplasm] + H+ [cytoplasm] | several | - | - | -
D-glucarate(2-) diffusion extracellular to periplasm | D-glucarate(2-) [extracellular] <-> D-glucarate(2-) [periplasm] | several | - | - | -
glucarate transport in via proton symport, periplasmatic | D-glucarate(2-) [periplasm] + H+ [periplasm] <-> D-glucarate(2-) [cytoplasm] + H+ [cytoplasm] | several | - | - | -
D-glucuronate diffusion extracellular to periplasm | D-glucuronate [extracellular] <-> D-glucuronate [periplasm] | several | - | - | -
glucuronate transport in via proton symport, periplasmatic | D-glucuronate [periplasm] + H+ [periplasm] <-> D-glucuronate [cytoplasm] + H+ [cytoplasm] | several | - | - | -
D-glucose diffusion extracellular to periplasm | D-glucose [extracellular] <-> D-glucose [periplasm] | several | - | - | -
D-glucose transport via ABC system, periplasmatic | ATP [cytoplasm] + D-glucose [periplasm] + H2O [cytoplasm] -> ADP [cytoplasm] + D-glucose [cytoplasm] + H+ [cytoplasm] + phosphate [cytoplasm] | several | 3.6.3.17 | - | -
D-glucose transport via PEP:Pyr PTS, periplasmatic | D-glucose [periplasm] + Phosphoenolpyruvate [cytoplasm] -> D-Glucose 6-phosphate [cytoplasm] + Pyruvate [cytoplasm] | several | - | - | -
D-glucose transport in via proton symport, periplasmatic | D-glucose [periplasm] + H+ [periplasm] -> D-glucose [cytoplasm] + H+ [cytoplasm] | several | - | - | -
L-glutamine diffusion extracellular to periplasm | L-glutamine [extracellular] <-> L-glutamine [periplasm] | several | - | - | -
L-glutamine transport via ABC system, periplasmatic | ATP [cytoplasm] + L-glutamine [periplasm] + H2O [cytoplasm] -> ADP [cytoplasm] + L-glutamine [cytoplasm] + H+ [cytoplasm] + phosphate [cytoplasm] | several | 3.6.3.21 | - | -
L-glutamate diffusion extracellular to periplasm | L-glutamate [extracellular] <-> L-glutamate [periplasm] | several | - | - | -
L-glutamate transport via ABC system, periplasmatic | ATP [cytoplasm] + L-glutamate [periplasm] + H2O [cytoplasm] -> ADP [cytoplasm] + L-glutamate [cytoplasm] + H+ [cytoplasm] + phosphate [cytoplasm] | several | 3.6.3.21 | - | -
L-glutamate transport via proton symport, reversible, periplasmatic | L-glutamate [periplasm] + H+ [periplasm] <-> L-glutamate [cytoplasm] + H+ [cytoplasm] | several | - | - | -
Major Facilitator (Mfs) Tcdb:2.A.18.6.3, periplasmatic | L-glutamate [periplasm] + Sodium [periplasm] -> L-glutamate [cytoplasm] + Sodium [cytoplasm] | several | - | - | -
Glycyl-L-asparagine diffusion extracellular to periplasm | Glycyl-L-asparagine [extracellular] <-> Glycyl-L-asparagine [periplasm] | several | - | - | -
Glycyl-L-asparagine transport via ABC system, periplasmatic | ATP [cytoplasm] + Glycyl-L-asparagine [periplasm] + H2O [cytoplasm] -> ADP [cytoplasm] + Glycyl-L-asparagine [cytoplasm] + H+ [cytoplasm] + phosphate [cytoplasm] | several | - | - | -
Glycyl-L-aspartate diffusion extracellular to periplasm | Glycyl-L-aspartate [extracellular] <-> Glycyl-L-aspartate [periplasm] | several | - | - | -
Glycyl-L-aspartate transport via ABC system, periplasmatic | ATP [cytoplasm] + Glycyl-L-aspartate [periplasm] + H2O [cytoplasm] -> ADP [cytoplasm] + Glycyl-L-aspartate [cytoplasm] + H+ [cytoplasm] + phosphate [cytoplasm] | several | - | - | -
glycine betaine diffusion extracellular to periplasm | glycine betaine [extracellular] <-> glycine betaine [periplasm] | several | - | - | -
Glycine betaine transport via ABC system, periplasmatic | ATP [cytoplasm] + glycine betaine [periplasm] + H2O [cytoplasm] -> ADP [cytoplasm] + glycine betaine [cytoplasm] + H+ [cytoplasm] + phosphate [cytoplasm] | several | - | - | -
Glycerol 3-phosphate diffusion extracellular to periplasm | Glycerol 3-phosphate [extracellular] <-> Glycerol 3-phosphate [periplasm] | several | - | - | -
sn-Glycerol 3-phosphate transport via ABC system, periplasmatic | ATP [cytoplasm] + Glycerol 3-phosphate [periplasm] + H2O [cytoplasm] -> ADP [cytoplasm] + Glycerol 3-phosphate [cytoplasm] + H+ [cytoplasm] + phosphate [cytoplasm] | several | 3.6.3.20 | - | -
glycerol-3-phosphate transport in via proton symport irreversible, periplasmatic | Glycerol 3-phosphate [periplasm] + H+ [periplasm] -> Glycerol 3-phosphate [cytoplasm] + H+ [cytoplasm] | several | - | - | -
Gly-Cys diffusion extracellular to periplasm | Gly-Cys [extracellular] <-> Gly-Cys [periplasm] | several | - | - | -
Gly-Cys ABC transporter, periplasmatic | ATP [cytoplasm] + Gly-Cys [periplasm] + H2O [cytoplasm] -> ADP [cytoplasm] + Gly-Cys [cytoplasm] + H+ [cytoplasm] + phosphate [cytoplasm] | several | - | - | -
Glycerol diffusion extracellular to periplasm | Glycerol [extracellular] <-> Glycerol [periplasm] | several | - | - | -
Glycerol Transport via Channel, periplasmatic | Glycerol [cytoplasm] <-> Glycerol [periplasm] | several | - | - | -
Glycyl-L-glutamine diffusion extracellular to periplasm | Glycyl-L-glutamine [extracellular] <-> Glycyl-L-glutamine [periplasm] | several | - | - | -
Glycyl-L-glutamine transport via ABC system, periplasmatic | ATP [cytoplasm] + Glycyl-L-glutamine [periplasm] + H2O [cytoplasm] -> ADP [cytoplasm] + Glycyl-L-glutamine [cytoplasm] + H+ [cytoplasm] + phosphate [cytoplasm] | several | - | - | -
Glycyl-L-glutamate diffusion extracellular to periplasm | Glycyl-L-glutamate [extracellular] <-> Glycyl-L-glutamate [periplasm] | several | - | - | -
Glycyl-L-glutamate transport via ABC system, periplasmatic | ATP [cytoplasm] + Glycyl-L-glutamate [periplasm] + H2O [cytoplasm] -> ADP [cytoplasm] + Glycyl-L-glutamate [cytoplasm] + H+ [cytoplasm] + phosphate [cytoplasm] | several | - | - | -
Glycylleucine diffusion extracellular to periplasm | Glycylleucine [extracellular] <-> Glycylleucine [periplasm] | several | - | - | -
Transport of Glycylleucine by the Apical Pept1 Amino Acid Transporters, periplasmatic | Glycylleucine [periplasm] + H+ [periplasm] -> Glycylleucine [cytoplasm] + H+ [cytoplasm] | several | - | - | -
Glycyl-L-methionine diffusion extracellular to periplasm | Glycyl-L-methionine [extracellular] <-> Glycyl-L-methionine [periplasm] | several | - | - | -
Glycyl-L-methionine transport via ABC system, periplasmatic | ATP [cytoplasm] + Glycyl-L-methionine [periplasm] + H2O [cytoplasm] -> ADP [cytoplasm] + Glycyl-L-methionine [cytoplasm] + H+ [cytoplasm] + phosphate [cytoplasm] | several | - | - | -